Organism: Palleronia aestuarii. Proteins placed by automatic annotation (unreviewed entries).

Sub-pathway: GMP from XMP (L-Gln route)
Step 1 of 1: GMP synthase (glutamine-hydrolyzing) (EC 6.3.5.2). Genes: guaA (LX81_01115, A0A2W7NDJ8)
  XMP + L-glutamine + ATP + H2O = GMP + L-glutamate + AMP + diphosphate + 2 H(+) [RHEA:11680]

Pathway: GMP biosynthesis (purine metabolism) in Palleronia aestuarii.
